Organism: Schizosaccharomyces pombe

Inferred computationally, by protein orthology, from the curated human pathway; names of forms and residue numbers follow that pathway's proteins.

Steps in order:

Reaction 1: Release of 40S and 60S subunits from the 80S ribosome
Reaction: 80S ribosome + tif11 -> 60S ribosomal complex + 40S ribosomal complex + tif11
Takes place in: cytosol
Where:
  80S ribosome = complex of 60S ribosomal complex, 40S ribosomal complex
  60S ribosomal complex = complex of Homologues of RPL27A, rpl2502, RPL13, rpl101, RPL35, RPL26, Homologues of RPL8, Ghost homologue of 5S rRNA, rpl44, Ghost homologue of 28S rRNA, rpp0, Ghost homologue of RPL37A, Homologues of RPL13A, Homologues of RPL37, rpl2401, rpl2702, Homologues of RPL18A, rpl3001, rpl8, RPL10,RPL10L, rpl1702, Homologues of RPL11, Ghost homologue of RPL22,RPL22L1, Homologues of RPLP1, Homologues of RPL12, Homologues of RPL18, Ghost homologue of RPL34, RPL14, RPL35A, Homologues of RPL21, RPL29, Ghost homologue of 5.8S rRNA, rpl1902, rpl502, Ghost homologue of RPL41, rpl402, rpl701, rpl901, Homologues of RPL36, RPL31, rpl3801, rpl3201, rpl42, RPL3,RPL3L, rpp203, Homologues of RPL23, Homologues of RPL15, RPL39, Ghost homologue of RPL40, RPL6
  Homologues of RPL27A = any of rpl2802, rpl2801
  Homologues of RPL8 = any of rpl801, rpl802, rpl803
  Homologues of RPL13A = any of rpl1602, rpl1601
  Homologues of RPL37 = any of RPL37 (rpl3702), RPL37 (rpl3703)
  Homologues of RPL18A = any of rpl2001, rpl2002
  RPL10,RPL10L = any of rpl1001(2-214), Homologues of RPL10L
  Homologues of RPL10L = any of rpl1001(1-214), rpl1002
  Homologues of RPL11 = any of rpl1101, rpl1102
  Homologues of RPLP1 = any of rpp101, rpp102
  Homologues of RPL12 = any of rpl1201, rpl1202
  Homologues of RPL18 = any of rpl1801, rpl1802
  Homologues of RPL21 = any of rpl2102, rpl2101
  Homologues of RPL36 = any of rpl3602, rpl3601
  RPL3,RPL3L = any of rpl301(2-403), Homologues of RPL3L
  Homologues of RPL3L = any of rpl302, rpl301(1-407)
  Homologues of RPL23 = any of rpl2301, rpl2302
  Homologues of RPL15 = any of RPL15, rpl1502
  40S ribosomal complex = complex of rps1002, Homologues of RPS15, Homologues of RPS5, Homologues of RPS16, RPS4X,RPS4Y1,RPS4Y2, RPS3, RPS27, rps2501, RPS20, Homologues of RPS24, rps101, rps802, Ghost homologue of 18S rRNA, rps1201, Ghost homologue of RPS27A(77-156), Homologues of RPS15A, rps2602, RPS2(1-293), rps602, Homologues of RPS18, RPS13, Ghost homologue of FAU, Homologues of RPS14, rps1901, RPS29, Homologues of RPS17, RPS7, Homologues of RPS23, Homologues of RPS11, rps001, RPS21, Homologues of RPS28, rps901
  Homologues of RPS15 = any of rps1501, rps1502
  Homologues of RPS5 = any of RPS5, rps502
  Homologues of RPS16 = any of rps1601, rps1602
  RPS4X,RPS4Y1,RPS4Y2 = any of Homologues of RPS4X, Homologues of RPS4Y1
  Homologues of RPS4X = any of rps401(2-263), rps402(2-263)
  Homologues of RPS4Y1 = any of rps401(1-263), rps403, rps402(1-263)
  Homologues of RPS24 = any of rps2401, rps2402
  Homologues of RPS15A = any of rps2201, rps2202
  Homologues of RPS18 = any of rps1801, rps1802
  Homologues of RPS14 = any of rps1401, rps1402
  Homologues of RPS17 = any of rps1701, rps1702
  Homologues of RPS23 = any of RPS23, rps2302
  Homologues of RPS11 = any of rps1101, rps1102
  Homologues of RPS28 = any of rps2801, rps2802
Leads to: step 2
Leads on, in another pathway, to: The 60S subunit joins the translation initiation complex

Reaction 2: eIF3 and eIF1A bind to the 40S subunit
Reaction: eIF3 subunits complex + 40S ribosomal complex + tif11 -> 40S:eIF3:eIF1A
Takes place in: cytosol
Where:
  eIF3 subunits complex = complex of Ghost homologue of EIF3L, tif35, EIF3B (SPAC25G10.08), int6, EIF3J (SPAC3A12.13c), tif32, nip1, EIF3M, Ghost homologue of EIF3K, moe1, EIF3F, EIF3H, sum1
  40S:eIF3:eIF1A = complex of eIF3 subunits complex, 40S ribosomal complex, tif11
Evidence (PubMed): 641056, 429297, 6901506, 12493757, 592399
Leads on, in another pathway, to: Formation of the ternary complex, and subsequently, the 43S complex

Genes (113): SPAC25G10.08, SPAC3A12.13c, eif3f, eif3h, eif3m, int6, moe1, nip1, rpl1001, rpl1002, rpl101, rpl1101, rpl1102, rpl1201, rpl1202, rpl13, rpl14, rpl15, rpl1502, rpl1601, rpl1602, rpl1702, rpl1801, rpl1802, rpl1902, rpl2001, rpl2002, rpl2101, rpl2102, rpl2301, rpl2302, rpl2401, rpl2502, rpl26, rpl2702, rpl2801, rpl2802, rpl29, rpl3001, rpl301, rpl302, rpl31, rpl3201, rpl35, rpl35a, rpl3601, rpl3602, rpl3702, rpl3703, rpl3801, rpl39, rpl402, rpl42, rpl44, rpl502, rpl6, rpl701, rpl8, rpl801, rpl802, rpl803, rpl901, rpp0, rpp101, rpp102, rpp203, rps001, rps1002, rps101, rps1101, rps1102, rps1201, rps13, rps1401, rps1402, rps1501, rps1502, rps1601, rps1602, rps1701, rps1702, rps1801, rps1802, rps1901, rps2, rps20, rps21, rps2201, rps2202, rps23, rps2302, rps2401, rps2402, rps2501, rps2602, rps27, rps2801, rps2802, rps29, rps3, rps401, rps402, rps403, rps5, rps502, rps602, rps7, rps802, rps901, sum1, tif11, tif32, tif35

Pathway: Formation of a pool of free 40S subunits
Reactome R-SPO-72689

Parent pathway: Cap-dependent Translation Initiation